Regulon: E2F1 targets
Species: Arabidopsis thaliana
Database: PlantRegMap
Transcription factor gene: AT5G22220
Family: E2F/DP
Product: E2F transcription factor 1
Method: promoter motif matches that lie in conserved elements or pass the FunTFBS conservation filter

Targets with a functional binding site (FunTFBS) (17):
AGP15, AT1G14960, AT1G20720, AT1G78910, AT2G07691, AT3G15520, AT3G17998, AT3G23020, AT3G50550, ATMG01310, CYCB2;1, EDA6, GATA15, GATA16, MOS14, PTAC9, XPL1

Targets with a motif in a conserved element (101):
ACBP3, ACD32.1, APX2, AT1G06470, AT1G10490, AT1G11710, AT1G16445, AT1G16480, AT1G34110, AT1G51410, AT1G65570, AT1G71900, AT1G77480, AT1G77746, AT2G01021, AT2G07672, AT2G07722, AT2G07794, AT2G19730, AT2G28105, AT2G38380, AT2G45161, AT2G45540, AT2G46290, AT2G46300,
AT3G06600, AT3G06610, AT3G09690, AT3G12260, AT3G15111, AT3G21475, AT3G21480, AT3G54804, AT3G57930, AT4G16807, AT4G20325, AT4G25070, AT4G25550, AT4G31570, AT4G32920, AT5G05240, AT5G07170, AT5G09800, AT5G14850, AT5G28463, AT5G56900, AT5G56910, AT5G57410, AT5G58330, AT5G58340,
AT5G62240, AT5G63640, AT5G65205, AT5G65535, AT5G65540, ATCG00930, ATCG01200, ATJ6, ATL8, ATMG00060, ATMG00170, ATMG00460, ATMG00620, ATMG01050, ATMG01110, ATMG01330, BIP3, BSK10, CDC27a, CDKD1;3, CYCD3;3, CYP712A2, CYP71A21, DPE1, DRM3,
EMB175, FAS2, GolS2, GSTF7, HAM1, LQY1, MAPKKK7, MEE67, MRL7, MSH3, MSH4, MYB11, NAC020, NF-YA1, OSB3, PHR1, POLH, PRK2A, PRMT3, psbC, PUX4, rps15ab, SDH7, TAPX, UBC25,
WIN1
